L-arginine degradation I (arginase pathway) in Pylaiella littoralis
Subsystem of 16bestgem Pylaiella littoralis, a genome-scale metabolic model of Pylaiella littoralis. It holds 3 reactions and 11 genes.

1. L-Arginine amidinohydrolase (ARGINASE-RXN)
   H2O + L-arginine <=> urea + L-ornithine  (cytosol)
   Genes: (P_littoralis_Contig107_52_1) or (P_littoralis_Contig465_32_2 and P_littoralis_Contig326_7_7) or (P_littoralis_Contig43_196_1) or (P_littoralis_Contig101_63_6) or (P_littoralis_Contig68_37_3) or (P_littoralis_Contig525_8_3)

2. Ornithine--oxo-glutarate aminotransferase (ORNITHINE-GLU-AMINOTRANSFERASE-RXN)
   L-ornithine + 2-oxoglutarate <=> L-glutamate + L-glutamate-5-semialdehyde  (cytosol)
   Genes: (P_littoralis_Contig32_196_2) or (P_littoralis_Contig1142_1_1)

3. L-Glutamate 5-semialdehyde:NAD+ oxidoreductase (RXN-14116)
   L-glutamate-5-semialdehyde + H2O + NAD+ => L-glutamate + NADH + 2 H+  (cytosol)
   Genes: (P_littoralis_Contig174_2_9) or (P_littoralis_Contig229_39_2)

Genes: P_littoralis_Contig107_52_1, P_littoralis_Contig465_32_2, P_littoralis_Contig326_7_7, P_littoralis_Contig43_196_1, P_littoralis_Contig101_63_6, P_littoralis_Contig68_37_3, P_littoralis_Contig525_8_3, P_littoralis_Contig32_196_2, P_littoralis_Contig1142_1_1, P_littoralis_Contig174_2_9, P_littoralis_Contig229_39_2